Pentose phosphate pathway in Fructilactobacillus lindneri DSM 20690 = JCM 11027

Class: Carbohydrate degradation. Proteins placed by automatic annotation (unreviewed entries).

Sub-pathway: D-ribose 5-phosphate from D-ribulose 5-phosphate (non-oxidative stage)
Step 1 of 1: ribose-5-phosphate isomerase (EC 5.3.1.6). Genes: rpiA (IV52_GL000752, A0A0R2JQE2)
  aldehydo-D-ribose 5-phosphate = D-ribulose 5-phosphate [RHEA:14657]

Sub-pathway: D-ribulose 5-phosphate from D-glucose 6-phosphate (oxidative stage)
Step 1 of 3: glucose-6-phosphate dehydrogenase (NADP(+)) (EC 1.1.1.49); glucose-6-phosphate dehydrogenase [NAD(P)(+)] (EC 1.1.1.363). Genes: zwf (IV52_GL001194, A0A0R2JMP4)
  D-glucose 6-phosphate + NADP(+) = 6-phospho-D-glucono-1,5-lactone + NADPH + H(+) [RHEA:15841]
Step 3 of 3: phosphogluconate dehydrogenase (NADP(+)-dependent, decarboxylating) (EC 1.1.1.44). Genes: IV52_GL001193 (A0A0R2JUX2)
  6-phospho-D-gluconate + NADP(+) = D-ribulose 5-phosphate + CO2 + NADPH [RHEA:10116]
